Protoheme biosynthesis in Hymenobacter persicinus

Class: Porphyrin-containing compound metabolism. Proteins placed by automatic annotation (unreviewed entries).

Sub-pathway: protoheme from protoporphyrin-IX
Step 1 of 1: protoporphyrin ferrochelatase (EC 4.98.1.1); coproporphyrin ferrochelatase (EC 4.99.1.9). Genes: hemH (EWM57_02125, A0A4Q5LFU5)
  heme b + 2 H(+) = protoporphyrin IX + Fe(2+) [RHEA:22584]
  Fe-coproporphyrin III + 2 H(+) = coproporphyrin III + Fe(2+) [RHEA:49572]

Not placed at a step:
Member: coproporphyrinogen III oxidase (coproporphyrin-forming) (EC 1.3.3.15). Genes: hemG (EWM57_13870, A0A4Q5LA60)
  coproporphyrinogen III + 3 O2 = coproporphyrin III + 3 H2O2 [RHEA:43436]
